AGORA2 Paeniclostridium sordellii R29426: Thiamine metabolism
Organism: Paeniclostridium sordellii R29426
7 reactions and 10 genes.
Reactions are grouped by the subsystem they have in other AGORA2 strains.

1. thiazole phosphate synthesis
   ATP + L-cysteine + 1-deoxy-D-xylulose 5-phosphate + L-tyrosine → 4-Hydroxy-benzyl alcohol + 4-Methyl-5-(2-phosphoethyl)-thiazole + L-alanine + AMP + CO2 + H2O + H+ + Diphosphate  (cytoplasm)
   Genes: unknown gene and (Paeniclostridium_sordellii_R29426__.RAST.CDS.688 or Paeniclostridium_sordellii_R29426__.RAST.CDS.97 or Paeniclostridium_sordellii_R29426__.RAST.CDS.1600 or Paeniclostridium_sordellii_R29426__.RAST.CDS.3657 or Paeniclostridium_sordellii_R29426__.RAST.CDS.3042) and unknown genes

2. thiamine-phosphate diphosphorylase, EC 2.5.1.3
   2-Methyl-4-amino-5-hydroxymethylpyrimidine diphosphate + 4-Methyl-5-(2-phosphoethyl)-thiazole + H+ → Diphosphate + Thiamin monophosphate  (cytoplasm)
   Genes: Paeniclostridium_sordellii_R29426__.RAST.CDS.1367

3. Thiamin Pyrophosphokinase (Ec 2.7.6.2)
   ATP + Thiamin → AMP + H+ + Thiamine diphosphate  (cytoplasm)
   Genes: Paeniclostridium_sordellii_R29426__.RAST.CDS.2611

4. thiaminase, EC 3.5.99.2
   H2O + Thiamin → 4-Amino-5-hydroxymethyl-2-methylpyrimidine + 4-Methyl-5-(2-hydroxyethyl)-thiazole + H+  (cytoplasm)
   Genes: Paeniclostridium_sordellii_R29426__.RAST.CDS.1369

5. hydroxymethylpyrimidine kinase (ATP), EC 2.7.1.49
   4-Amino-5-hydroxymethyl-2-methylpyrimidine + ATP → 4-Amino-2-methyl-5-phosphomethylpyrimidine + ADP + H+  (cytoplasm)
   Genes: Paeniclostridium_sordellii_R29426__.RAST.CDS.1371

6. phosphomethylpyrimidine kinase, EC 2.7.4.7
   4-Amino-2-methyl-5-phosphomethylpyrimidine + ATP → 2-Methyl-4-amino-5-hydroxymethylpyrimidine diphosphate + ADP  (cytoplasm)
   Genes: Paeniclostridium_sordellii_R29426__.RAST.CDS.1371

7. hydroxyethylthiazole kinase, EC 2.7.1.50
   4-Methyl-5-(2-hydroxyethyl)-thiazole + ATP → 4-Methyl-5-(2-phosphoethyl)-thiazole + ADP + H+  (cytoplasm)
   Genes: Paeniclostridium_sordellii_R29426__.RAST.CDS.1370